A KEGG organism pathway
Organism: Enterococcus hirae (Prokaryotes > Bacteria > Bacilli > Enterococcus)
Genes are placed on KEGG's reference pathway by orthology. The organism may not use every step.

## Interactions and regulation (reference wiring, genes placed by orthology)
Key: -> activation, -| inhibition, => induced expression, =| repressed expression, --- binding, -+- dissociation, ..> indirect effect, -/- lost interaction, ... state change.
beta-Lactam antibiotics -| EHR_12290 [mrcA]; EHR_08750 [pbp1b]; EHR_06545 [pbp2A]; EHR_14050 [pbp2B]; EHR_00395 [pbp2X]; EHR_01070 [abcA]
beta-Lactam antibiotics -> EHR_07240 [oppA] group (EHR_07240 [oppA], EHR_07250 [oppB], EHR_07255 [oppC], EHR_07260 [oppD], EHR_07265 [oppF]) (indirect effect)

## Genes
EHR_07240: peptide ABC transporter peptide-binding protein [K15580]
EHR_07250: peptide ABC transporter permease [K15581]
EHR_07255: peptide ABC transporter permease [K15582]
EHR_07260: peptide ABC transporter ATP-binding protein [K15583]
EHR_07265: peptide ABC transporter ATP-binding protein [K10823]
EHR_01070: ABC transporter-like protein [K18104; EC 7.6.2.2]
EHR_11450: penicillin-binding protein 4 [K18149]
EHR_12290: penicillin-binding protein 1A [K05366; EC 2.4.99.28, 3.4.16.4]
EHR_08750: penicillin-binding protein 1B [K03693]
EHR_06545: penicillin-binding protein 2A [K12555; EC 2.4.99.28, 3.4.16.4]
EHR_14050: penicillin-binding protein 2B [K00687]
EHR_00395: penicillin-binding protein [K12556]

Name of this pathway: beta-Lactam resistance - Enterococcus hirae
KEGG pathway ehr01501
Class: Human Diseases > Drug resistance: antimicrobial
